Organism: Lactiplantibacillus mudanjiangensis. Proteins placed by automatic annotation (unreviewed entries).

Sub-pathway: IMP from hypoxanthine
Step 1 of 1: hypoxanthine phosphoribosyltransferase (EC 2.4.2.8). Genes: MUDAN_MDHGFNIF_00705 (A0A660E009)
  IMP + diphosphate = hypoxanthine + 5-phospho-alpha-D-ribose 1-diphosphate [RHEA:17973]
  GMP + diphosphate = guanine + 5-phospho-alpha-D-ribose 1-diphosphate [RHEA:25424]

Pathway: IMP biosynthesis via salvage pathway (purine metabolism) in Lactiplantibacillus mudanjiangensis.
